A KEGG organism pathway
Organism: Aciduricibacillus chroicocephali (Prokaryotes > Bacteria > Bacilli > Aciduricibacillus)
Projected from a reference pathway through KEGG orthologs, so not all of it need apply to this organism.
Only part of this genome's gene assignments is listed here.

Reactions:
- L-Methionine => S-Adenosyl-L-methionine. Orthophosphate + Diphosphate + S-Adenosyl-L-methionine <=> ATP + L-Methionine + H2O (R00177, EC 2.5.1.6). Catalysed by S-adenosylmethionine synthetase: metK (QR721_09340), metK (QR721_12310).
- 3-Dehydroshikimate => 3,5-Dehydroshikimate. 3-Dehydroshikimate + NADP+ <=> 3,5-Dehydroshikimate + NADPH + H+ (R12885, EC 1.1.1.25). Catalysed by shikimate dehydrogenase: aroE (QR721_08185).

Name of this pathway: Biosynthesis of various plant secondary metabolites - Aciduricibacillus chroicocephali
KEGG pathway achp00999
Class: Metabolism > Biosynthesis of other secondary metabolites
